4 hydroxyphenylacetate catabolism in Kluyvera ascorbata ATCC 33433
Subsystem of EMBL GEMs Kluyvera ascorbata ATCC 33433, a genome-scale metabolic model of Kluyvera ascorbata ATCC 33433. It holds 8 reactions and 12 genes.
The model file names no subsystems; reactions are grouped by the subsystem or pathway that their identifiers have in BiGG, VMH, KEGG or MetaCyc, so a group may be only a fragment of its pathway.

reaction | equation | compartment | EC | gene rule | PMID
4HOXPACMOF: 4 hydroxyphenylacetate 3 monooxygenase FADH2 | FADH2 + O2 + 4-Hydroxyphenylacetate => FAD + H2O + 3-4-Dihydroxyphenylacetate | cytosol | 1.14.14.9 | WP_035894886.1 or hpaB | -
DHPDO: 3 4 dihydroxyphenylacetate 2 3 dioxygenase | O2 + 3-4-Dihydroxyphenylacetate => H+ + 2-Hydroxy-5-carboxymethylmuconate-Semialdehyde | cytosol | 1.13.11.15 | fbaB or WP_035896717.1 | -
CMCMSAD: 4 carboxy 2 hydroxymuconate 6 semialdehyde dehydrogenase | H2O + NAD+ + 2-Hydroxy-5-carboxymethylmuconate-Semialdehyde => 2 H+ + NADH + 5-Carboxymethyl-2-hydroxymuconate | cytosol | 1.2.1.60 | hpaE | -
CMHMI: 5 carboxymethyl 2 hydroxymuconate delta isomerase | 5-Carboxymethyl-2-hydroxymuconate => 5-Carboxy-2-oxohept-3-enedioate | cytosol | 5.3.3.10 | WP_035891775.1 or MY052_RS18785 | -
OPTCCL: 5 carboxy 2 oxohept 3 enedioate decarboxylation | H+ + 5-Carboxy-2-oxohept-3-enedioate => CO2 + 2-Hydroxyhepta-2-4-dienedioate | cytosol | - | WP_035896720.1 | -
2HH24DDH: 2hh24dd hydratase | H2O + 2-Hydroxyhepta-2-4-dienedioate => 4-Hydroxy-2-ketopimelate | cytosol | - | WP_035897847.1 | -
4H2KPILY: 4h2kpi Lyase | 4-Hydroxy-2-ketopimelate => Pyruvate + Succinic semialdehyde | cytosol | 4.1.2.52 | WP_035897849.1 | -
HPA3MO: 4 hydroxyphenylacetate 3 monooxygenase nadh | H+ + NADH + O2 + 4-Hydroxyphenylacetate => H2O + NAD+ + 3-4-Dihydroxyphenylacetate | cytosol | 1.14.14.9 | WP_035894886.1 or thiM or MY052_RS18755 or hpaB or (MY052_RS18755 and hpaB) | -